Phosphatidylethanolamine biosynthesis in Mucilaginibacter aquatilis

Class: Phospholipid metabolism. Proteins placed by automatic annotation (unreviewed entries).

Sub-pathway: phosphatidylethanolamine from CDP-diacylglycerol
Step 2 of 2: phosphatidylserine decarboxylase (EC 4.1.1.65). Genes: psd (GO816_03615, A0A6I4I4W1)
  a 1,2-diacyl-sn-glycero-3-phospho-L-serine + H(+) = a 1,2-diacyl-sn-glycero-3-phosphoethanolamine + CO2 [RHEA:20828]
